A KEGG organism pathway
Organism: Mumia qirimensis (Prokaryotes > Bacteria > Actinomycetota > Mumia)
Projected from a reference pathway through KEGG orthologs, so not all of it need apply to this organism.
Only part of this genome's gene assignments is listed here.

[Genes]
* eno (AB3M34_05440): enolase 1/2/3 [K01689; EC 4.2.1.11]
* rho (AB3M34_07180): transcription termination factor Rho [K03628]
* dnaK (AB3M34_20195): molecular chaperone DnaK [K04043]
* groL (AB3M34_04635): chaperonin GroEL [K04077; EC 5.6.1.7]
* groL (AB3M34_18310): chaperonin GroEL [K04077; EC 5.6.1.7]
* AB3M34_07685: Rne/Rng family ribonuclease [K08300; EC 3.1.26.12]
* ppk2 (AB3M34_04230): polyphosphate kinase [K22468; EC 2.7.4.34]
* ppk2 (AB3M34_12850): polyphosphate kinase [K22468; EC 2.7.4.34]

The pathway described above: RNA degradation - Mumia qirimensis
KEGG pathway mqr03018
Class: Genetic Information Processing > Folding, sorting and degradation
